Pathway: Nitrotoluene degradation - Photorhabdus laumondii subsp. laumondii TTO1
KEGG pathway plu00633
Organism: Photorhabdus laumondii subsp. laumondii TTO1 (Prokaryotes > Bacteria > Enterobacteria > Photorhabdus)
Derived from the reference map by orthology, which does not show that the pathway is active here.
Class: Metabolism > Xenobiotics biodegradation and metabolism

## Reactions
  Trinitrotoluene => 4-Hydroxylamino-2,6-dinitrotoluene. Trinitrotoluene + 2 NADPH + 2 H+ <=> 4-Hydroxylamino-2,6-dinitrotoluene + 2 NADP+ + H2O (R08014, EC 1.-.-.-). Catalysed by N-ethylmaleimide reductase: unnamed protein product (plu1526).
  Trinitrotoluene => 4-Hydroxylamino-2,6-dinitrotoluene. Trinitrotoluene + 2 NADH + 2 H+ <=> 4-Hydroxylamino-2,6-dinitrotoluene + 2 NAD+ + H2O (R08017, EC 1.-.-.-). Catalysed by N-ethylmaleimide reductase: unnamed protein product.
  Trinitrotoluene => 2-Hydroxylamino-4,6-dinitrotoluene. Trinitrotoluene + 2 NADH + 2 H+ <=> 2-Hydroxylamino-4,6-dinitrotoluene + 2 NAD+ + H2O (R08042, EC 1.-.-.-). Catalysed by N-ethylmaleimide reductase: unnamed protein product.
